MYO1D: predicted functional interactions
Reactome functional interaction network. Organism: Homo sapiens.

- MYO1D has a predicted functional interaction (classifier score) with ATG16L1 (0.91), DBN1 (0.88), LRRK2 (0.91), TMOD3 (0.88).